Target: A0A8I6AAL1
Organism: Rattus norvegicus (translated from human by orthology)
Evidence: text mining, prediction, high-throughput screens or automatic expansion of pathway diagrams; not curated as such by hand
Identifier: A0A8I6AAL1

Text-mined or predicted regulation:
- Transcription factors without a cited paper, each regulates transcription of A0A8I6AAL1: A0A8I5ZMQ8 [ENCODE-proximal, PAZAR, DoRothEA confidence D]; Ets1, Fos, Foxa1, Gata2, Gata3, Hnf4a, Tfap2c [PAZAR, DoRothEA confidence D]; Jund [ENCODE-proximal]; Terf2 [ReMap, DoRothEA confidence D]